A KEGG organism pathway
Organism: Rhodamnia argentea (silver malletwood) (Eukaryotes > Plants > Eudicots > Myrtle family)
Projected from a reference pathway through KEGG orthologs, so not all of it need apply to this organism.

## Reaction sequence 1
Step 1: L-Tyrosine <=> 3-(4-Hydroxyphenyl)pyruvate. L-Tyrosine + 2-Oxoglutarate <=> 3-(4-Hydroxyphenyl)pyruvate + L-Glutamate (R00734, EC 2.6.1.1, 2.6.1.5, 2.6.1.9). Catalysed by aspartate aminotransferase, chloroplastic: 115726367; tyrosine aminotransferase: 115729858, 115731441, 115734047, 115752360, 125312598, 125312599, 125312601; histidinol-phosphate aminotransferase: 115739270; aspartate aminotransferase, cytoplasmic: 115750104, 115753998, 115753999; aspartate aminotransferase, mitochondrial: 115733009, 115746900; bifunctional aspartate aminotransferase and glutamate/aspartate-prephenate aminotransferase: 115744092.
Step 2: 3-(4-Hydroxyphenyl)pyruvate => Homogentisate. 3-(4-Hydroxyphenyl)pyruvate + Oxygen <=> Homogentisate + CO2 (R02521, EC 1.13.11.27). Catalysed by 4-hydroxyphenylpyruvate dioxygenase: 115729690, 115730961.
Step 3: Homogentisate => 4-Maleylacetoacetate. Homogentisate + Oxygen <=> 4-Maleylacetoacetate (R02519, EC 1.13.11.5). Catalysed by homogentisate 1,2-dioxygenase: 115755084.
Step 4: 4-Maleylacetoacetate <=> 4-Fumarylacetoacetate (R03181, EC 5.2.1.2). Catalysed by maleylacetoacetate isomerase: 115744347, 115755564.
Step 5: 4-Fumarylacetoacetate => Acetoacetate + Fumarate. Acetoacetate + Fumarate <=> 4-Fumarylacetoacetate + H2O (R01364, EC 3.7.1.2). Catalysed by fumarylacetoacetase: 115731590.

## Further reactions
  3,4-Dihydroxy-L-phenylalanine => Dopamine. 3,4-Dihydroxy-L-phenylalanine <=> Dopamine + CO2 (R02080, EC 4.1.1.28). Catalysed by aromatic-L-amino-acid/L-tryptophan decarboxylase: 115726347, 115729722, 115752335, 115752454, 115752456, 115756702.
  L-Tyrosine => 3,4-Dihydroxy-L-phenylalanine. Oxygen + 2 L-Tyrosine <=> 2 3,4-Dihydroxy-L-phenylalanine (R00031, EC 1.10.3.1). Catalysed by polyphenol oxidase: 115739671.
  3,4-Dihydroxy-L-phenylalanine => Dopaquinone. Oxygen + 2 3,4-Dihydroxy-L-phenylalanine <=> 2 Dopaquinone + 2 H2O (R00045, EC 1.10.3.1). Catalysed by polyphenol oxidase: 115739671.
  L-Tyrosine => Tyramine. L-Tyrosine <=> Tyramine + CO2 (R00736, EC 4.1.1.28). Catalysed by aromatic-L-amino-acid/L-tryptophan decarboxylase: 115726347, 115729722, 115752335, 115752454, 115752456, 115756702.
  Tyramine => 4-Hydroxyphenylacetaldehyde. Tyramine + H2O + Oxygen <=> 4-Hydroxyphenylacetaldehyde + Ammonia + Hydrogen peroxide (R02382, EC 1.4.3.21). Catalysed by primary-amine oxidase: 115736946, 115736947, 115741415, 115753617, 115753618, 115753619, 115756367.
  3-Fumarylpyruvate => Pyruvate + Fumarate. 3-Fumarylpyruvate + H2O <=> Fumarate + Pyruvate (R01085, EC 3.7.1.5). Catalysed by acylpyruvate hydrolase: 115733598, 125314542.
  L-Tyrosine => Dopaquinone. 3,4-Dihydroxy-L-phenylalanine + L-Tyrosine + Oxygen <=> Dopaquinone + 3,4-Dihydroxy-L-phenylalanine + H2O (R02078, EC 1.10.3.1). Catalysed by polyphenol oxidase: 115739671.
  3-(4-Hydroxyphenyl)pyruvate <=> 2-Hydroxy-3-(4-hydroxyphenyl)propenoate (R03342, EC 5.3.2.1). Catalysed by phenylpyruvate tautomerase: 115744569, 115745871, 115749274.
  Dopamine => 3,4-Dihydroxyphenylacetaldehyde. Dopamine + H2O + Oxygen <=> 3,4-Dihydroxyphenylacetaldehyde + Ammonia + Hydrogen peroxide (R04300, EC 1.4.3.21). Catalysed by primary-amine oxidase: 115736946, 115736947, 115741415, 115753617, 115753618, 115753619, 115756367.
  3,4-Dihydroxyphenylethyleneglycol <=> 3,4-Dihydroxymandelaldehyde. 3,4-Dihydroxyphenylethyleneglycol + NAD+ <=> 3,4-Dihydroxymandelaldehyde + NADH + H+ (R04880, EC 1.1.1.1). Catalysed by alcohol dehydrogenase: 115731410, 115732770, 115748032; S-(hydroxymethyl)glutathione dehydrogenase / alcohol dehydrogenase: 115731347, 115738685, 115739488, 115752535, 125315932; alcohol dehydrogenase class-P: 115726493, 115737256, 115737262, 115742474, 115750506.

Name of this pathway: Tyrosine metabolism - Rhodamnia argentea (silver malletwood)
KEGG pathway rarg00350
Class: Metabolism > Amino acid metabolism

## Modules complete in this genome
  Tyrosine degradation, tyrosine => homogentisate (M00044)
